Organism: Sphingomonas aracearum. Proteins placed by automatic annotation (unreviewed entries).

Member: L-erythrulose-1-phosphate isomerase (EC 5.3.1.33). Genes: tpiA (DVW87_01165, A0A369VXN1)
  L-erythrulose 1-phosphate = D-erythrulose 4-phosphate [RHEA:49588]

Pathway: erythritol degradation (carbohydrate metabolism) in Sphingomonas aracearum.
